Dimethylallyl diphosphate biosynthesis in Adonisia turfae CCMR0081

Class: Isoprenoid biosynthesis. Proteins placed by automatic annotation (unreviewed entries).

Sub-pathway: dimethylallyl diphosphate from (2E)-4-hydroxy-3-methylbutenyl diphosphate
Step 1 of 1: 4-hydroxy-3-methylbut-2-enyl diphosphate reductase (EC 1.17.7.4). Genes: ispH (DXZ20_25545, A0A6M0RRQ7)
  dimethylallyl diphosphate + 2 oxidized [2Fe-2S]-[ferredoxin] + H2O = (2E)-4-hydroxy-3-methylbut-2-enyl diphosphate + 2 reduced [2Fe-2S]-[ferredoxin] + 2 H(+) [RHEA:24825]
  isopentenyl diphosphate + 2 oxidized [2Fe-2S]-[ferredoxin] + H2O = (2E)-4-hydroxy-3-methylbut-2-enyl diphosphate + 2 reduced [2Fe-2S]-[ferredoxin] + 2 H(+) [RHEA:24488]
